# Nutrient uptake > nitrogen assimilation > nitrate uptake system > nitrate transporter (NRT2)

Organism: Zea mays
Source: MapMan bin assignment (MapMan store resource 537)

Genes assigned to this bin (5):
LOC103626520, LOC103636218, LOC109944895, LOC542092, LOC606442

Identifier: 25.1.2.5
Parent bin: Nutrient uptake > nitrogen assimilation > nitrate uptake system
